# Virion - Hepatitis viruses - Populus alba (white poplar)
KEGG pathway palz03272
Organism: Populus alba (white poplar) (Eukaryotes > Plants > Eudicots > Willow family)
The steps and any description are KEGG's general ones. This genome's genes are matched to them by orthology.
Class: Genetic Information Processing > Information processing in viruses

Genes:
- 118032764: dipeptidyl aminopeptidase 4-like isoform X1 [K01278; EC 3.4.14.5]
- 118057143: dipeptidyl aminopeptidase 4-like [K01278; EC 3.4.14.5]
- 118049308: protein ELC [K12183]
- 118053934: protein ELC-like [K12183]
- 118054738: protein ELC-like [K12183]
- 118048012: vacuolar protein sorting-associated protein 32 homolog 2 [K12194]
- 118054172: vacuolar protein sorting-associated protein 32 homolog 2 [K12194]
- 118035664: protein SUPPRESSOR OF K(+) TRANSPORT GROWTH DEFECT 1 [K12196]
- 118045159: protein SUPPRESSOR OF K(+) TRANSPORT GROWTH DEFECT 1 [K12196]
- 118060066: protein SUPPRESSOR OF K(+) TRANSPORT GROWTH DEFECT 1 [K12196]
- 118060148: protein SUPPRESSOR OF K(+) TRANSPORT GROWTH DEFECT 1 isoform X1 [K12196]
- 118031036: ESCRT-related protein CHMP1B-like [K12197]
- 118042586: ESCRT-related protein CHMP1B [K12197]
- 118039872: vacuolar-sorting protein BRO1-like [K12200]
- 118057883: vacuolar-sorting protein BRO1-like [K12200]
- 118044478: charged multivesicular body protein 7 isoform X1 [K15053]
